L-arginine biosynthesis in Bilifractor porci

Class: Amino-acid biosynthesis. Proteins placed by automatic annotation (unreviewed entries).

Sub-pathway: N(2)-acetyl-L-ornithine from L-glutamate
Step 1 of 4: amino-acid N-acetyltransferase (EC 2.3.1.1); glutamate N-acetyltransferase (EC 2.3.1.35). Genes: argJ (FYJ60_05560, A0A7X2P8P6)
  L-glutamate + acetyl-CoA = N-acetyl-L-glutamate + CoA + H(+) [RHEA:24292]
  N(2)-acetyl-L-ornithine + L-glutamate = N-acetyl-L-glutamate + L-ornithine [RHEA:15349]
Step 2 of 4: acetylglutamate kinase (EC 2.7.2.8). Genes: argB (FYJ60_05555, A0A7X2P7Q8)
  N-acetyl-L-glutamate + ATP = N-acetyl-L-glutamyl 5-phosphate + ADP [RHEA:14629]
Step 3 of 4: N-acetyl-gamma-glutamyl-phosphate reductase (EC 1.2.1.38). Genes: argC (FYJ60_02605, A0A7X2P7H1)
  N-acetyl-L-glutamate 5-semialdehyde + phosphate + NADP(+) = N-acetyl-L-glutamyl 5-phosphate + NADPH + H(+) [RHEA:21588]
Step 4 of 4: acetylornithine transaminase (EC 2.6.1.11). Genes: argD (FYJ60_05550, A0A7X2TPG4)
  N(2)-acetyl-L-ornithine + 2-oxoglutarate = N-acetyl-L-glutamate 5-semialdehyde + L-glutamate [RHEA:18049]

Sub-pathway: carbamoyl phosphate from bicarbonate
Step 1 of 1: carbamoyl-phosphate synthase (glutamine-hydrolyzing) (EC 6.3.5.5). Genes: carA (FYJ60_01605, A0A7X2P6C9)
  hydrogencarbonate + L-glutamine + 2 ATP + H2O = carbamoyl phosphate + L-glutamate + 2 ADP + phosphate + 2 H(+) [RHEA:18633]
  L-glutamine + H2O = L-glutamate + NH4(+) [RHEA:15889]
Step 1 of 1: carbamoyl-phosphate synthase (glutamine-hydrolyzing) (EC 6.3.5.5); carbamoyl-phosphate synthase (ammonia) (EC 6.3.4.16). Genes: carB (FYJ60_01600, A0A7X2P6B6)
  hydrogencarbonate + L-glutamine + 2 ATP + H2O = carbamoyl phosphate + L-glutamate + 2 ADP + phosphate + 2 H(+) [RHEA:18633]
  hydrogencarbonate + NH4(+) + 2 ATP = carbamoyl phosphate + 2 ADP + phosphate + 2 H(+) [RHEA:18029]

Sub-pathway: L-arginine from L-ornithine and carbamoyl phosphate
Step 2 of 3: argininosuccinate synthase (EC 6.3.4.5). Genes: argG (FYJ60_05565, A0A7X2P7R5)
  L-citrulline + L-aspartate + ATP = 2-(N(omega)-L-arginino)succinate + AMP + diphosphate + H(+) [RHEA:10932]
Step 3 of 3: argininosuccinate lyase (EC 4.3.2.1). Genes: argH (FYJ60_01310, A0A7X2P6X5)
  2-(N(omega)-L-arginino)succinate = fumarate + L-arginine [RHEA:24020]

Not placed at a step:
Other members. Genes: argR (FYJ60_05735, A0A7X2P7R9)
